# Cyanoamino acid metabolism - Corynebacterium coyleae
KEGG pathway ccoy00460
Organism: Corynebacterium coyleae (Prokaryotes > Bacteria > Actinomycetota > Corynebacterium)
Projected from a reference pathway through KEGG orthologs, so not all of it need apply to this organism.
Class: Metabolism > Metabolism of other amino acids

[Reactions]
L-Asparagine => L-Aspartate. L-Asparagine + H2O <=> L-Aspartate + Ammonia (R00485, EC 3.5.1.1). Catalysed by L-asparaginase: ansA1 (CCOY_03730), ansA2 (CCOY_08140).
Glycine <=> L-Serine. 5,10-Methylenetetrahydrofolate + Glycine + H2O <=> Tetrahydrofolate + L-Serine (R00945, EC 2.1.2.1). Catalysed by glycine hydroxymethyltransferase: glyA1 (CCOY_04540).
